UDP-β-L-rhamnose biosynthesis

Organism: Catharanthus roseus
Source: CroseusCyc enzyme list, placed on PMN pathways by enzyme name (computationally predicted pathway/genome database)

Reactions in order:
1. UDP-α-D-glucose => H2O + UDP-4-dehydro-6-deoxy-α-D-glucose (EC 4.2.1.76; UDP-GLUCOSE-46-DEHYDRATASE-RXN)
   enzyme: UDP-glucose 4,6-dehydratase, encoded by CRO_103762, CRO_103763, CRO_103812, CRO_118972, CRO_124490, CRO_106461
2. UDP-4-dehydro-6-deoxy-α-D-glucose <=> UDP-4-dehydro-β-L-rhamnose (EC 5.1.3; RXN-18332)
   enzyme: UDP-4-dehydro-6-deoxy-alpha-D-glucose 3,5-epimerase, encoded by CRO_132038, CRO_103762, CRO_103763, CRO_103812, CRO_118972, CRO_124490, CRO_106461
3. UDP-4-dehydro-β-L-rhamnose + NADPH + H+ => UDP-β-L-rhamnose + NADP+ (EC 1.1.1; RXN-10740)
   enzyme: UDP-4-keto-rhamnose-4-keto-reductase, encoded by CRO_132038, CRO_103762, CRO_103763, CRO_103812, CRO_118972, CRO_124490, CRO_106461

Genes (7): CRO_103762, CRO_103763, CRO_103812, CRO_118972, CRO_124490, CRO_106461, CRO_132038

Identifier: PWY-3261
Synonyms: UDP-L-rhamnose biosynthesis
Pathway class: UDP-sugar Biosynthesis
Part of: UDP-sugars interconversion
Evidence in the reference record: computational

Summary (from the reference record of this pathway):
General Information: L-Rhamnose is a component of the plant cell wall pectic polysaccharides rhamnogalacturonan I and rhamnogalacturonan II and is also present in diverse secondary metabolites incliding anthocyanins, flavonoids and triterpenoids. Rhamnosyl transferases have been shown to utilize UDP-β-L-rhamnose as the donor substrate [PMID 1939145, 15020741], although in mung bean (Vigna radiata), both dTDP-β-L-Rhamnose and UDP-β-L-rhamnose were reported to act as sugar donors for the rhamnosylation of flavonoids [PMID 13864832]. In general UDP-D-glucose is used in plants rather than dTDP-D-glucose as a precursor in the de novo synthesis of L-rhamnose. Pathway Characteristics: Although the biosynthesis of UDP-L-rhamnose from UDP-D-glucose in Arabidopsis is thought to occur in one step through trifunctional enzymes (see reaction UDP-α-D-glucose + NADPH + H+ = UDP-L-rhamnose + NADP+ + H2O) [PMID 11554483], a second route has been postulated which presumes two enzymatic steps: first the conversion of UDP-D-glucose into UDP-4-keto-6-deoxy-L-mannose via an unidentified UDP-D-glucose-4,6-dehydratase followed by a final conversion to UDP-L-rhamnose via NRS/ER, an enzyme which has been shown to be able to catalyse in vitro the conversion of UDP-4-keto-6-deoxy-L-mannose into UDP-L-rhamnose [PMID 15020741]. To date RHM1 (a paralog of MUM4 which has been postulated to have the trifunctional activity mention hereabove) has been shown to possess a dehydratase domain that can catalyze the conversion of UDP-D-glucose into the reaction intermediate UDP-4-dehydro-6-deoxy-D-glucose; the enzyme could not however be fully expressed in E. coli [PMID 16766693].
